Oxidative phosphorylation in Novosphingobium pentaromativorans US6-1

Class: Energy metabolism. Proteins placed by automatic annotation (unreviewed entries).

Member: cytochrome-c oxidase (EC 7.1.1.9). Genes: NSU_1842 (G6EBX1), NSU_2126 (G6ECQ6)
  4 Fe(II)-[cytochrome c] + O2 + 8 H(+)(in) = 4 Fe(III)-[cytochrome c] + 2 H2O + 4 H(+)(out) [RHEA:11436]
Other members. Genes: NSU_1845 (G6EBX4)
